# Lipid metabolism > lipid degradation > phospholipase activities > phospholipase A2 activities > phospholipase A2 (pPLA2-III)

Organism: Solanum lycopersicum
Source: MapMan bin assignment (PLAZA 5.0)

Genes assigned to this bin (4):
- LOC101245708 (patatin-like protein 3)
- LOC101254204 (patatin-like protein 6)
- LOC101257105 (probable inactive patatin-like protein 9)
- LOC101268154 (patatin-like protein 3)

Identifier: 5.7.2.2.4
Parent bin: Lipid metabolism > lipid degradation > phospholipase activities > phospholipase A2 activities
